Fatty acid beta-oxidation in Pseudomonas asplenii

Class: Lipid metabolism. Proteins placed by automatic annotation (unreviewed entries).

Member: enoyl-CoA hydratase (EC 4.2.1.17); 3-hydroxyacyl-CoA dehydrogenase (EC 1.1.1.35); 3-hydroxybutyryl-CoA epimerase (EC 5.1.2.3); Delta(3)-Delta(2)-enoyl-CoA isomerase (EC 5.3.3.8). Genes: fadB (PF66_04623, A0A0N0E2I7), fadB (SAMN05216598_3418, A0A1H6PAL8)
  a (3S)-3-hydroxyacyl-CoA = a (2E)-enoyl-CoA + H2O [RHEA:16105]
  a (3S)-3-hydroxyacyl-CoA + NAD(+) = a 3-oxoacyl-CoA + NADH + H(+) [RHEA:22432]
  a 4-saturated-(3S)-3-hydroxyacyl-CoA = a (3E)-enoyl-CoA + H2O [RHEA:20724]
  (3S)-3-hydroxybutanoyl-CoA = (3R)-3-hydroxybutanoyl-CoA [RHEA:21760]
  a (3E)-enoyl-CoA = a 4-saturated (2E)-enoyl-CoA [RHEA:45228]
  a (3Z)-enoyl-CoA = a 4-saturated (2E)-enoyl-CoA [RHEA:45900]
Member: long-chain-acyl-CoA dehydrogenase (EC 1.3.8.8); medium-chain acyl-CoA dehydrogenase (EC 1.3.8.7). Genes: PF66_01440 (A0A0M9GIJ7), PF66_02844 (A0A0N0E435), SAMN05216598_4477 (A0A1H1YK96), SAMN05216598_5687 (A0A1H2ACH6)
  a long-chain 2,3-saturated fatty acyl-CoA + oxidized [electron-transfer flavoprotein] + H(+) = a long-chain (2E)-enoyl-CoA + reduced [electron-transfer flavoprotein] [RHEA:17721]
  a medium-chain 2,3-saturated fatty acyl-CoA + oxidized [electron-transfer flavoprotein] + H(+) = a medium-chain (2E)-enoyl-CoA + reduced [electron-transfer flavoprotein] [RHEA:14477]
Member: acetyl-CoA C-acyltransferase (EC 2.3.1.16). Genes: fadA (PF66_04622, A0A0N0VJ44), fadA (SAMN05216598_3419, A0A1H6P8R7)
  an acyl-CoA + acetyl-CoA = a 3-oxoacyl-CoA + CoA [RHEA:21564]
Member: 3-hydroxyacyl-CoA dehydrogenase (EC 1.1.1.35). Genes: PF66_02733 (A0A0M9GGK0)
  a (3S)-3-hydroxyacyl-CoA + NAD(+) = a 3-oxoacyl-CoA + NADH + H(+) [RHEA:22432]
Other members. Genes: PF66_02455 (A0A0M9GGF4), SAMN05216598_5372 (A0A1H1ZWP7)
